Heme O biosynthesis in Acidimicrobium ferrooxidans DSM 10331

Class: Porphyrin-containing compound metabolism. Proteins placed by automatic annotation (unreviewed entries).

Sub-pathway: heme O from protoheme
Step 1 of 1: heme o synthase (EC 2.5.1.141). Genes: ctaB (Afer_1711, C7M0W9)
  heme b + (2E,6E)-farnesyl diphosphate + H2O = Fe(II)-heme o + diphosphate [RHEA:28070]
